Porphyrin metabolism - Peribacillus butanolivorans
KEGG pathway pbut00860
Organism: Peribacillus butanolivorans (Prokaryotes > Bacteria > Bacilli > Peribacillus)
Projected from a reference pathway through KEGG orthologs, so not all of it need apply to this organism.
Class: Metabolism > Metabolism of cofactors and vitamins

## Cobalamin biosynthesis, cobyrinate a,c-diamide => cobalamin (module M00122, complete in this genome)
Step 1: Cob(II)yrinate a,c diamide => Adenosyl cobyrinate a,c diamide. 2 ATP + 2 Cob(II)yrinate a,c diamide + [Reduced NADPH---hemoprotein reductase] <=> 2 Triphosphate + 2 Adenosyl cobyrinate a,c diamide + [Oxidized NADPH---hemoprotein reductase] (R12184, EC 2.5.1.17). Catalysed by cob(I)alamin adenosyltransferase: DTO10_11135, DTO10_13635; cob(I)alamin adenosyltransferase: DTO10_24015.
Step 2: Adenosyl cobyrinate a,c diamide => Adenosyl cobyrinate hexaamide. Adenosyl cobyrinate a,c diamide + 4 L-Glutamine + 4 ATP + 4 H2O <=> Adenosyl cobyrinate hexaamide + 4 L-Glutamate + 4 Orthophosphate + 4 ADP (R05225, EC 6.3.5.10). Catalysed by adenosylcobyric acid synthase: DTO10_24020.
Step 3: Adenosyl cobyrinate hexaamide => Adenosyl cobinamide. ATP + Adenosyl cobyrinate hexaamide + (R)-1-Aminopropan-2-ol <=> ADP + Orthophosphate + Adenosyl cobinamide (R07302, EC 6.3.1.10). Catalysed by adenosylcobinamide-phosphate synthase: cobD (DTO10_11165).
Step 4: Adenosyl cobinamide => Adenosyl cobinamide phosphate. Adenosyl cobinamide + ATP <=> Adenosyl cobinamide phosphate + ADP (R05221, EC 2.7.1.156). Catalysed by adenosylcobinamide kinase / adenosylcobinamide-phosphate guanylyltransferase: DTO10_11155. Alternatively: Adenosyl cobinamide + GTP <=> Adenosyl cobinamide phosphate + GDP (R06558, EC 2.7.1.156). Catalysed by adenosylcobinamide kinase / adenosylcobinamide-phosphate guanylyltransferase: DTO10_11155.
* Alternative to steps 3-4: Adenosyl cobyrinate hexaamide => Adenosyl cobinamide phosphate. Adenosyl cobyrinate hexaamide + D-1-Aminopropan-2-ol O-phosphate + ATP <=> Adenosyl cobinamide phosphate + ADP + Orthophosphate (R06529, EC 6.3.1.10). Catalysed by adenosylcobinamide-phosphate synthase: cobD.
Step 5: Adenosyl cobinamide phosphate => Adenosine-GDP-cobinamide. Adenosyl cobinamide phosphate + GTP <=> Adenosine-GDP-cobinamide + Diphosphate (R05222, EC 2.7.7.62). Catalysed by adenosylcobinamide kinase / adenosylcobinamide-phosphate guanylyltransferase: DTO10_11155.
Step 6: New starting compound: Dimethylbenzimidazole => N1-(5-Phospho-alpha-D-ribosyl)-5,6-dimethylbenzimidazole. Nicotinate D-ribonucleotide + Dimethylbenzimidazole <=> Nicotinate + N1-(5-Phospho-alpha-D-ribosyl)-5,6-dimethylbenzimidazole + H+ (R04148, EC 2.4.2.21). Catalysed by nicotinate-nucleotide--dimethylbenzimidazole phosphoribosyltransferase: cobT (DTO10_17030).
Step 7: N1-(5-Phospho-alpha-D-ribosyl)-5,6-dimethylbenzimidazole => alpha-Ribazole. N1-(5-Phospho-alpha-D-ribosyl)-5,6-dimethylbenzimidazole + H2O <=> alpha-Ribazole + Orthophosphate (R04594, EC 3.1.3.73). Catalysed by alpha-ribazole phosphatase: DTO10_11145.
Step 8: Adenosine-GDP-cobinamide + alpha-Ribazole => Cobamide coenzyme. Cobamide coenzyme + GMP <=> Adenosine-GDP-cobinamide + alpha-Ribazole (R05223, EC 2.7.8.26). Catalysed by adenosylcobinamide-GDP ribazoletransferase: cobS (DTO10_11150).

## Heme biosynthesis, bacteria, glutamyl-tRNA => coproporphyrin III => heme (module M00926, complete in this genome)
Step 1: L-Glutamyl-tRNA(Glu) => (S)-4-Amino-5-oxopentanoate. L-Glutamyl-tRNA(Glu) + NADPH + H+ <=> (S)-4-Amino-5-oxopentanoate + tRNA(Glu) + NADP+ (R04109, EC 1.2.1.70). Catalysed by glutamyl-tRNA reductase: DTO10_04515.
Step 2: (S)-4-Amino-5-oxopentanoate => 5-Aminolevulinate. 5-Aminolevulinate <=> (S)-4-Amino-5-oxopentanoate (R02272, EC 5.4.3.8). Catalysed by glutamate-1-semialdehyde 2,1-aminomutase: hemL (DTO10_04490), DTO10_15225.
Step 3: 5-Aminolevulinate => Porphobilinogen. 2 5-Aminolevulinate <=> Porphobilinogen + 2 H2O (R00036, EC 4.2.1.24). Catalysed by porphobilinogen synthase: DTO10_04495.
Step 4: Porphobilinogen => Hydroxymethylbilane. 4 Porphobilinogen + H2O <=> Hydroxymethylbilane + 4 Ammonia (R00084, EC 2.5.1.61). Catalysed by hydroxymethylbilane synthase: DTO10_04505.
Step 5: Hydroxymethylbilane => Uroporphyrinogen III. Hydroxymethylbilane <=> Uroporphyrinogen III + H2O (R03165, EC 4.2.1.75). Catalysed by uroporphyrinogen-III synthase: DTO10_04500, DTO10_05565; uroporphyrinogen III methyltransferase / synthase: cobA (DTO10_05560).
Step 6: Uroporphyrinogen III => Coproporphyrinogen III. Uroporphyrinogen III <=> Coproporphyrinogen III + 4 CO2 (R03197, EC 4.1.1.37). Catalysed by uroporphyrinogen decarboxylase: DTO10_18325.
Step 7: Coproporphyrinogen III => Coproporphyrin III. Coproporphyrinogen III + 3 Oxygen <=> Coproporphyrin III + 3 Hydrogen peroxide (R04178, EC 1.3.3.15). Catalysed by protoporphyrinogen/coproporphyrinogen III oxidase: DTO10_12880.
Step 8: Coproporphyrin III => Fe-coproporphyrin III. Fe-coproporphyrin III + 2 H+ <=> Coproporphyrin III + Fe2+ (R11329, EC 4.99.1.9). Catalysed by protoporphyrin/coproporphyrin ferrochelatase: hemH (DTO10_18330).
Step 9: Fe-coproporphyrin III => Heme. Fe-coproporphyrin III + 2 Hydrogen peroxide <=> Heme + 2 CO2 + 4 H2O (R11522, EC 1.3.98.5). Catalysed by hydrogen peroxide-dependent heme synthase: DTO10_11010.

## Siroheme biosynthesis, glutamyl-tRNA => siroheme (module M00846, complete in this genome)
Step 1: L-Glutamyl-tRNA(Glu) => (S)-4-Amino-5-oxopentanoate. Reaction R04109 (DTO10_04515), as in step 1 of module M00926.
Step 2: (S)-4-Amino-5-oxopentanoate => 5-Aminolevulinate. Reaction R02272 (hemL, DTO10_15225), as in step 2 of module M00926.
Step 3: 5-Aminolevulinate => Porphobilinogen. Reaction R00036 (DTO10_04495), as in step 3 of module M00926.
Step 4: Porphobilinogen => Hydroxymethylbilane. Reaction R00084 (DTO10_04505), as in step 4 of module M00926.
Step 5: Hydroxymethylbilane => Uroporphyrinogen III. Reaction R03165 (DTO10_04500, DTO10_05565, cobA), as in step 5 of module M00926.
Step 6: Uroporphyrinogen III => Precorrin 2. 2 S-Adenosyl-L-methionine + Uroporphyrinogen III <=> 2 S-Adenosyl-L-homocysteine + Precorrin 2 (R03194, EC 2.1.1.107). Catalysed by uroporphyrin-III C-methyltransferase: cobA (DTO10_00280), cobA (DTO10_24005); uroporphyrinogen III methyltransferase / synthase: cobA.
Step 7: Precorrin 2 => Sirohydrochlorin. Precorrin 2 + NAD+ <=> Sirohydrochlorin + NADH + H+ (R03947, EC 1.3.1.76). Catalysed by precorrin-2 dehydrogenase: DTO10_00270.
Step 8: Sirohydrochlorin => Siroheme. Siroheme + 2 H+ <=> Fe2+ + Sirohydrochlorin (R02864, EC 4.99.1.4). Catalysed by sirohydrochlorin ferrochelatase: DTO10_00275.

## Cobalamin biosynthesis, anaerobic, uroporphyrinogen III => sirohydrochlorin => cobyrinate a,c-diamide (module M00924, partly present)
Step 1: Uroporphyrinogen III => Precorrin 2. Reaction R03194 (cobA), as in step 6 of module M00846.
Step 2: Precorrin 2 => Sirohydrochlorin. Reaction R03947 (DTO10_00270), as in step 7 of module M00846.
Step 3: Sirohydrochlorin => Cobalt-sirohydrochlorin. Sirohydrochlorin + Cobalt ion <=> Cobalt-sirohydrochlorin + 2 H+ (R05807, EC 4.99.1.3). Catalysed by sirohydrochlorin cobaltochelatase: DTO10_23960.
Step 4: Cobalt-sirohydrochlorin => Cobalt-factor III. Cobalt-sirohydrochlorin + S-Adenosyl-L-methionine <=> Cobalt-factor III + S-Adenosyl-L-homocysteine (R05808, EC 2.1.1.151). Catalysed by precorrin-2/cobalt-factor-2 C20-methyltransferase: cobI (DTO10_23985).
Step 5: Cobalt-factor III => Cobalt-precorrin 4. S-Adenosyl-L-methionine + Cobalt-factor III + Reduced acceptor <=> S-Adenosyl-L-homocysteine + Cobalt-precorrin 4 + Acceptor (R11580, EC 2.1.1.272). Catalysed by cobalt-factor III methyltransferase: cobJ (DTO10_23955).
Step 6: Cobalt-precorrin 4 => Cobalt-precorrin 5A. Cobalt-precorrin 4 + S-Adenosyl-L-methionine <=> Cobalt-precorrin 5A + S-Adenosyl-L-homocysteine (R05810, EC 2.1.1.271). Catalysed by precorrin-4/cobalt-precorrin-4 C11-methyltransferase: cobM (DTO10_23990).
Step 7: Cobalt-precorrin 5A => Cobalt-precorrin 5B. Cobalt-precorrin 5A + H2O <=> Cobalt-precorrin 5B + Acetaldehyde (R07772, EC 3.7.1.12). Catalysed by cobalt-precorrin 5A hydrolase: DTO10_23995.
Step 8: Cobalt-precorrin 5B => Cobalt-precorrin 6. Cobalt-precorrin 5B + S-Adenosyl-L-methionine <=> Cobalt-precorrin 6 + S-Adenosyl-L-homocysteine (R07773, EC 2.1.1.195). Catalysed by cobalt-precorrin-5B (C1)-methyltransferase: DTO10_23975.
Step 9: Cobalt-precorrin 6 => Cobalt-dihydro-precorrin 6. Cobalt-precorrin 6 + NADH + H+ <=> Cobalt-dihydro-precorrin 6 + NAD+ (R05812, EC 1.3.1.106). Catalysed by precorrin-6A/cobalt-precorrin-6A reductase: cobK (DTO10_23965).
Step 10: Cobalt-dihydro-precorrin 6 => Cobalt-precorrin 7. Cobalt-dihydro-precorrin 6 + S-Adenosyl-L-methionine <=> Cobalt-precorrin 7 + S-Adenosyl-L-homocysteine + CO2 (R07774, EC 2.1.1.196). Catalysed by precorrin-6B C5,15-methyltransferase / cobalt-precorrin-6B C5,C15-methyltransferase: DTO10_23980.
Step 11: Cobalt-precorrin 7 => Cobalt-precorrin 8. Cobalt-precorrin 7 + S-Adenosyl-L-methionine <=> Cobalt-precorrin 8 + S-Adenosyl-L-homocysteine (R07775, EC 2.1.1.289). Catalysed by precorrin-6B C5,15-methyltransferase / cobalt-precorrin-6B C5,C15-methyltransferase: DTO10_23980.
Step 12: Cobalt-precorrin 8 <=> Cobyrinate (R05814, EC 5.4.99.60). Catalysed by precorrin-8X/cobalt-precorrin-8 methylmutase: DTO10_23970.
Step 13: Cobyrinate => Cob(II)yrinate a,c diamide. Cobyrinate + 2 L-Glutamine + 2 ATP + 2 H2O <=> Cob(II)yrinate a,c diamide + 2 L-Glutamate + 2 ADP + 2 Orthophosphate (R05815, EC 6.3.5.11). Catalysed by cobyrinic acid a,c-diamide synthase: DTO10_24000.

## Heme biosynthesis, plants and bacteria, glutamate => heme (module M00121, partly present)
Step 1: L-Glutamate => L-Glutamyl-tRNA(Glu). Reaction R05578. No gene is listed for this step.
Step 2: L-Glutamyl-tRNA(Glu) => (S)-4-Amino-5-oxopentanoate. Reaction R04109 (DTO10_04515), as in step 1 of module M00926.
Step 3: (S)-4-Amino-5-oxopentanoate => 5-Aminolevulinate. Reaction R02272 (hemL, DTO10_15225), as in step 2 of module M00926.
Step 4: 5-Aminolevulinate => Porphobilinogen. Reaction R00036 (DTO10_04495), as in step 3 of module M00926.
Step 5: Porphobilinogen => Hydroxymethylbilane. Reaction R00084 (DTO10_04505), as in step 4 of module M00926.
Step 6: Hydroxymethylbilane => Uroporphyrinogen III. Reaction R03165 (DTO10_04500, DTO10_05565, cobA), as in step 5 of module M00926.
Step 7: Uroporphyrinogen III => Coproporphyrinogen III. Reaction R03197 (DTO10_18325), as in step 6 of module M00926.
Step 8: Coproporphyrinogen III => Protoporphyrinogen IX. Coproporphyrinogen III + 2 S-Adenosyl-L-methionine <=> Protoporphyrinogen IX + 2 CO2 + 2 L-Methionine + 2 5'-Deoxyadenosine (R06895, EC 1.3.98.3). Catalysed by oxygen-independent coproporphyrinogen III oxidase: DTO10_03585.
Step 9: Protoporphyrinogen IX => Protoporphyrin. Protoporphyrinogen IX + 3 Oxygen <=> Protoporphyrin + 3 Hydrogen peroxide (R03222, EC 1.3.3.4). Catalysed by protoporphyrinogen/coproporphyrinogen III oxidase: DTO10_12880.
Step 10: Protoporphyrin => Heme. Protoporphyrin + Fe2+ <=> Heme + 2 H+ (R00310, EC 4.98.1.1). Catalysed by protoporphyrin/coproporphyrin ferrochelatase: hemH.

## Cobalamin biosynthesis, aerobic, uroporphyrinogen III => precorrin 2 => cobyrinate a,c-diamide (module M00925, partly present)
Step 1: Uroporphyrinogen III => Precorrin 2. Reaction R03194 (cobA), as in step 6 of module M00846.
Step 2: Precorrin 2 => Precorrin 3A. S-Adenosyl-L-methionine + Precorrin 2 <=> S-Adenosyl-L-homocysteine + Precorrin 3A + H+ (R03948, EC 2.1.1.130). Catalysed by precorrin-2/cobalt-factor-2 C20-methyltransferase: cobI.
Step 3: Precorrin 3A => Precorrin 3B. Reaction R05217. No gene is listed for this step.
Step 4: Precorrin 3B => Precorrin 4. Reaction R05180. No gene is listed for this step.
Step 5: Precorrin 4 => Precorrin 5. S-Adenosyl-L-methionine + Precorrin 4 <=> S-Adenosyl-L-homocysteine + Precorrin 5 (R05181, EC 2.1.1.133). Catalysed by precorrin-4/cobalt-precorrin-4 C11-methyltransferase: cobM.
Step 6: Precorrin 5 => Precorrin 6X. Reaction R05219. No gene is listed for this step.
Step 7: Precorrin 6X => Precorrin 6Y. Precorrin 6Y + NADP+ <=> Precorrin 6X + NADPH + H+ (R05150, EC 1.3.1.54). Catalysed by precorrin-6A/cobalt-precorrin-6A reductase: cobK.
Step 8: Precorrin 6Y => Precorrin 8X. 2 S-Adenosyl-L-methionine + Precorrin 6Y <=> 2 S-Adenosyl-L-homocysteine + Precorrin 8X + CO2 (R05149, EC 2.1.1.132). Catalysed by precorrin-6B C5,15-methyltransferase / cobalt-precorrin-6B C5,C15-methyltransferase: DTO10_23980.
Step 9: Precorrin 8X <=> Hydrogenobyrinate (R05177, EC 5.4.99.61). Catalysed by precorrin-8X/cobalt-precorrin-8 methylmutase: DTO10_23970.
Step 10: Hydrogenobyrinate => Hydrogenobyrinate a,c diamide. Hydrogenobyrinate + 2 L-Glutamine + 2 ATP + 2 H2O <=> Hydrogenobyrinate a,c diamide + 2 Orthophosphate + 2 L-Glutamate + 2 ADP (R05224, EC 6.3.5.9). Catalysed by cobyrinic acid a,c-diamide synthase: DTO10_24000.
Step 11: Hydrogenobyrinate a,c diamide => Cob(II)yrinate a,c diamide. Reaction R05227. No gene is listed for this step.

## Further reactions
* Cob(I)yrinate a,c diamide => Adenosyl cobyrinate a,c diamide. Cob(I)yrinate a,c diamide + ATP <=> Adenosyl cobyrinate a,c diamide + Triphosphate (R05220, EC 2.5.1.17). Catalysed by cob(I)alamin adenosyltransferase: DTO10_11135, DTO10_13635; cob(I)alamin adenosyltransferase: DTO10_24015.
* Uroporphyrinogen I => Coproporphyrinogen I. Uroporphyrinogen I <=> Coproporphyrinogen I + 4 CO2 (R04972, EC 4.1.1.37). Catalysed by uroporphyrinogen decarboxylase: DTO10_18325.
* Heme => Heme O. Heme + H2O + trans,trans-Farnesyl diphosphate <=> Heme O + Diphosphate (R07411, EC 2.5.1.141). Catalysed by heme o synthase: DTO10_19885.
* Heme => 5-Oxo-delta-bilirubin + Fe2+. Heme + 5 Reduced acceptor + 4 Oxygen <=> 5-Oxo-delta-bilirubin + Fe2+ + Formaldehyde + 5 Acceptor + 4 H2O (R10468, EC 1.14.99.48). Catalysed by heme oxygenase (staphylobilin-producing): DTO10_11530.
* Cob(I)alamin => Cobamide coenzyme. ATP + Cob(I)alamin <=> Triphosphate + Cobamide coenzyme (R01492, EC 2.5.1.17). Catalysed by cob(I)alamin adenosyltransferase: DTO10_11135, DTO10_13635; cob(I)alamin adenosyltransferase: DTO10_24015.
* L-Threonine O-3-phosphate => D-1-Aminopropan-2-ol O-phosphate. L-Threonine O-3-phosphate <=> D-1-Aminopropan-2-ol O-phosphate + CO2 (R06530, EC 4.1.1.81). Catalysed by threonine-phosphate decarboxylase: DTO10_11160.
* Cobinamide => Adenosyl cobinamide. ATP + Cobinamide <=> Triphosphate + Adenosyl cobinamide (R07268, EC 2.5.1.17). Catalysed by cob(I)alamin adenosyltransferase: DTO10_11135, DTO10_13635; cob(I)alamin adenosyltransferase: DTO10_24015.

## Other genes on the map
* DTO10_19880: heme

## Modules complete in this genome
* Cobalamin biosynthesis, cobyrinate a,c-diamide => cobalamin (M00122)
* Siroheme biosynthesis, glutamyl-tRNA => siroheme (M00846)
* Heme biosynthesis, bacteria, glutamyl-tRNA => coproporphyrin III => heme (M00926)
